Pyruvate fermentation to lactate in Paragonimus westermani

Class: Fermentation. Proteins placed by automatic annotation (unreviewed entries).

Sub-pathway: (S)-lactate from pyruvate
Step 1 of 1: L-lactate dehydrogenase (EC 1.1.1.27). Genes: DEA37_0010569 (A0A5J4NZD4)
  (S)-lactate + NAD(+) = pyruvate + NADH + H(+) [RHEA:23444]
